Organism: Methanosarcina acetivorans C2A, genome GCF_000007345.1 (Euryarchaeota); 1 of 17 orthologous groups of one pathway present.

- Ycf3, Photosystem I assembly protein Ycf3, contains TPR repeats (COG5713): MA_RS08220 (WP_011021592.1, 771 aa), MA_RS17165 (WP_011023223.1, 254 aa)
Not found in this genome: PsaA (COG5701), PsaB (COG5702), PsaC (COG5703), PsaD (COG5704), PsaE (COG5705), PsaF (COG5706), PsaI (COG5707), PsaJ (COG5708), PsaK (COG5709), PsaL (COG5710), PsaM (COG5711), Ycf4 (COG5712), Ycf37 (COG5714), Ycf33 (COG5715), LHCA5 (COG5743), PsaX (COG5745)

Pathway or system: Photosystem I.
